36807.3 (emmamglass/ProbioticsAndWomensHealth): Phenylalanine, tyrosine and tryptophan biosynthesis
Organism: Microbacterium laevaniformans
17 reactions and 21 genes.
The model file names no subsystems; reactions are grouped by the subsystem or pathway that their identifiers have in BiGG, VMH, KEGG or MetaCyc, so a group may be only a fragment of its pathway.
Gene identifiers with a prefix, such as mhos:CXR34_11010, appear to be sequence matches in KEGG and can belong to other species.

- 1-(2-carboxyphenylamino)-1-deoxyribulose 5-phosphate + H+ -> Indoleglycerol phosphate + H2O + CO2 in the cytosol. 1-(2-Carboxyphenylamino)-1-deoxy-D-ribulose-5-phosphate (EC 4.1.1.48), encoded by mhos:CXR34_11010.
- Indoleglycerol phosphate <-> Glyceraldehyde3-phosphate + indol in the cytosol. (1S,2R)-1-C-(Indol-3-Yl)Glycerol 3-Phosphate D-Glyceraldehyde-3-Phosphate-Lyase (EC 4.1.2.8, 4.2.1.20), encoded by mhos:CXR34_11015 or mhos:CXR34_11020.
- L-Serine + indol -> L-Tryptophan + H2O in the cytosol. L-Serine hydro-lyase (adding indoleglycerol-phosphate) (EC 4.2.1.122, 4.2.1.20), encoded by mhos:CXR34_11015 or mhos:CXR34_11020.
- Phosphoenolpyruvate + D-Erythrose4-phosphate + H2O -> DAHP + Phosphate in the cytosol. Dahpsyn-Rxn.N (EC 2.5.1.54, 4.1.2.15), encoded by mhos:CXR34_11820.
- DAHP -> Phosphate + 5-Dehydroquinate in the cytosol. 3-Dehydroquinate-Synthase-Rxn.D (EC 4.2.3.4), encoded by mhos:CXR34_10850.
- 5-Dehydroquinate <-> H2O + 3-Dehydroshikimate in the cytosol. 3-DEHYDROQUINATE-DEHYDRATASE-RXN (EC 4.2.1.10), encoded by maur:BOH66_10105.
- Shikimate + NADP <-> 3-Dehydroshikimate + NADPH + H+ in the cytosol. Shikimate 5-Dehydrogenase (EC 1.1.1.25, 1.1.1.282), encoded by maur:BOH66_10070.
- Pretyrosine + H+ -> H2O + CO2 + L-Phenylalanine in the cytosol. L-Arogenate hydro-lyase (decarboxylating) (EC 4.2.1.51, 4.2.1.91), encoded by mhos:CXR34_03110 or lmoi:VV02_07970.
- ATP + Shikimate <-> ADP + H+ + 3-phosphoshikimate in the cytosol. ATP:shikimate 3-phosphotransferase (EC 2.7.1.71), encoded by maur:BOH66_10080.
- 3-phosphoshikimate + Phosphoenolpyruvate -> Phosphate + 5-O--1-Carboxyvinyl-3-phosphoshikimate in the cytosol. 3-Phosphoshikimate 1-Carboxyvinyltransferase (EC 2.5.1.19), encoded by mhos:CXR34_13560.
- 5-O--1-Carboxyvinyl-3-phosphoshikimate -> Phosphate + Chorismate in the cytosol. Chorismate Synthase (EC 4.2.3.5), encoded by brv:CFK39_00005 or mhos:CXR34_10840 or taq:TO73_1077 or tos:Theos_1557.
- Chorismate + L-Glutamine -> Anthranilate + Pyruvate + L-Glutamate + H+ in the cytosol. ANS (EC 4.1.3.27), encoded by arh:AHiyo8_10230 or sen:SACE_5354.
- Anthranilate + PRPP -> N-5-phosphoribosyl-anthranilate + PPi + H+ in the cytosol. ANPRT (EC 2.4.2.18), encoded by mhos:CXR34_11595 or daa:AKL17_1428.
- NH3 + Chorismate -> H2O + Pyruvate + H+ + Anthranilate in the cytosol. Chorismate Pyruvate-Lyase (Amino-Accepting; Anthranilate-Forming) (EC 4.1.3.27), encoded by arh:AHiyo8_10230 or sen:SACE_5354.
- Chorismate -> Prephenate in the cytosol. Chorismate Mutase (EC 5.4.99.5), encoded by mhos:CXR34_16750.
- H+ + Prephenate -> H2O + CO2 + Phenylpyruvate in the cytosol. Prephenate Dehydratase (EC 4.2.1.51, 4.2.1.91), encoded by mhos:CXR34_03110 or lmoi:VV02_07970.
- NAD + Prephenate -> NADH + CO2 + p-hydroxyphenylpyruvate in the cytosol. Prephenate Dehydrogenase (EC 1.3.1.12), encoded by mhos:CXR34_12160.